# Porphyrin metabolism - Paraburkholderia kirstenboschensis
KEGG pathway pkf00860
Organism: Paraburkholderia kirstenboschensis (Prokaryotes > Bacteria > Betaproteobacteria > Paraburkholderia)
Projected from a reference pathway through KEGG orthologs, so not all of it need apply to this organism.
Class: Metabolism > Metabolism of cofactors and vitamins

[Heme biosynthesis, plants and bacteria, glutamate => heme (module M00121, complete in this genome)]
1. L-Glutamate => L-Glutamyl-tRNA(Glu). tRNA(Glu) + L-Glutamate + ATP <=> L-Glutamyl-tRNA(Glu) + Diphosphate + AMP (R05578, EC 6.1.1.17). Catalysed by glutamyl-tRNA synthetase: gltX (RW095_25715).
2. L-Glutamyl-tRNA(Glu) => (S)-4-Amino-5-oxopentanoate. L-Glutamyl-tRNA(Glu) + NADPH + H+ <=> (S)-4-Amino-5-oxopentanoate + tRNA(Glu) + NADP+ (R04109, EC 1.2.1.70). Catalysed by glutamyl-tRNA reductase: hemA (RW095_05665), hemA (RW095_33240).
3. (S)-4-Amino-5-oxopentanoate => 5-Aminolevulinate. 5-Aminolevulinate <=> (S)-4-Amino-5-oxopentanoate (R02272, EC 5.4.3.8). Catalysed by glutamate-1-semialdehyde 2,1-aminomutase: hemL (RW095_22860).
4. 5-Aminolevulinate => Porphobilinogen. 2 5-Aminolevulinate <=> Porphobilinogen + 2 H2O (R00036, EC 4.2.1.24). Catalysed by porphobilinogen synthase: hemB (RW095_33695).
5. Porphobilinogen => Hydroxymethylbilane. 4 Porphobilinogen + H2O <=> Hydroxymethylbilane + 4 Ammonia (R00084, EC 2.5.1.61). Catalysed by hydroxymethylbilane synthase: hemC (RW095_39765).
6. Hydroxymethylbilane => Uroporphyrinogen III. Hydroxymethylbilane <=> Uroporphyrinogen III + H2O (R03165, EC 4.2.1.75). Catalysed by uroporphyrinogen III methyltransferase / synthase: hemDX (RW095_39770).
7. Uroporphyrinogen III => Coproporphyrinogen III. Uroporphyrinogen III <=> Coproporphyrinogen III + 4 CO2 (R03197, EC 4.1.1.37). Catalysed by uroporphyrinogen decarboxylase: hemE (RW095_34770).
8. Coproporphyrinogen III => Protoporphyrinogen IX. Coproporphyrinogen III + Oxygen <=> Protoporphyrinogen IX + 2 CO2 + 2 H2O (R03220, EC 1.3.3.3). Catalysed by coproporphyrinogen III oxidase: hemF (RW095_40645). Alternatively: Coproporphyrinogen III + 2 S-Adenosyl-L-methionine <=> Protoporphyrinogen IX + 2 CO2 + 2 L-Methionine + 2 5'-Deoxyadenosine (R06895, EC 1.3.98.3). Catalysed by oxygen-independent coproporphyrinogen III oxidase: hemN (RW095_31170).
9. Protoporphyrinogen IX => Protoporphyrin. Protoporphyrinogen IX + 3 Acceptor <=> Protoporphyrin + 3 Reduced acceptor (R12605, EC 1.3.99.-). Catalysed by protoporphyrinogen IX oxidase: RW095_32530.
10. Protoporphyrin => Heme. Protoporphyrin + Fe2+ <=> Heme + 2 H+ (R00310, EC 4.98.1.1). Catalysed by protoporphyrin/coproporphyrin ferrochelatase: hemH (RW095_37610).

[Cobalamin biosynthesis, cobyrinate a,c-diamide => cobalamin (module M00122, complete in this genome)]
1. Cob(II)yrinate a,c diamide => Adenosyl cobyrinate a,c diamide. 2 ATP + 2 Cob(II)yrinate a,c diamide + [Reduced NADPH---hemoprotein reductase] <=> 2 Triphosphate + 2 Adenosyl cobyrinate a,c diamide + [Oxidized NADPH---hemoprotein reductase] (R12184, EC 2.5.1.17). Catalysed by cob(I)alamin adenosyltransferase: RW095_37550; cob(I)alamin adenosyltransferase: cobO (RW095_08730).
2. Adenosyl cobyrinate a,c diamide => Adenosyl cobyrinate hexaamide. Adenosyl cobyrinate a,c diamide + 4 L-Glutamine + 4 ATP + 4 H2O <=> Adenosyl cobyrinate hexaamide + 4 L-Glutamate + 4 Orthophosphate + 4 ADP (R05225, EC 6.3.5.10). Catalysed by adenosylcobyric acid synthase: RW095_39480.
3. Adenosyl cobyrinate hexaamide => Adenosyl cobinamide. ATP + Adenosyl cobyrinate hexaamide + (R)-1-Aminopropan-2-ol <=> ADP + Orthophosphate + Adenosyl cobinamide (R07302, EC 6.3.1.10). Catalysed by cobalamin biosynthesis protein CobC: cobD (RW095_39465); adenosylcobinamide-phosphate synthase: RW095_23515, cbiB (RW095_39470).
4. Adenosyl cobinamide => Adenosyl cobinamide phosphate. Adenosyl cobinamide + ATP <=> Adenosyl cobinamide phosphate + ADP (R05221, EC 2.7.1.156). Catalysed by adenosylcobinamide kinase / adenosylcobinamide-phosphate guanylyltransferase: cobU (RW095_39475). Alternatively: Adenosyl cobinamide + GTP <=> Adenosyl cobinamide phosphate + GDP (R06558, EC 2.7.1.156). Catalysed by adenosylcobinamide kinase / adenosylcobinamide-phosphate guanylyltransferase: cobU.
* Alternative to steps 3-4: Adenosyl cobyrinate hexaamide => Adenosyl cobinamide phosphate. Adenosyl cobyrinate hexaamide + D-1-Aminopropan-2-ol O-phosphate + ATP <=> Adenosyl cobinamide phosphate + ADP + Orthophosphate (R06529, EC 6.3.1.10). Catalysed by cobalamin biosynthesis protein CobC: cobD; adenosylcobinamide-phosphate synthase: RW095_23515, cbiB.
5. Adenosyl cobinamide phosphate => Adenosine-GDP-cobinamide. Adenosyl cobinamide phosphate + GTP <=> Adenosine-GDP-cobinamide + Diphosphate (R05222, EC 2.7.7.62). Catalysed by adenosylcobinamide kinase / adenosylcobinamide-phosphate guanylyltransferase: cobU.
6. New starting compound: Dimethylbenzimidazole => N1-(5-Phospho-alpha-D-ribosyl)-5,6-dimethylbenzimidazole. Nicotinate D-ribonucleotide + Dimethylbenzimidazole <=> Nicotinate + N1-(5-Phospho-alpha-D-ribosyl)-5,6-dimethylbenzimidazole + H+ (R04148, EC 2.4.2.21). Catalysed by nicotinate-nucleotide--dimethylbenzimidazole phosphoribosyltransferase: cobT (RW095_39445).
7. N1-(5-Phospho-alpha-D-ribosyl)-5,6-dimethylbenzimidazole => alpha-Ribazole. N1-(5-Phospho-alpha-D-ribosyl)-5,6-dimethylbenzimidazole + H2O <=> alpha-Ribazole + Orthophosphate (R04594, EC 3.1.3.73). Catalysed by alpha-ribazole phosphatase: cobC (RW095_39455).
8. Adenosine-GDP-cobinamide + alpha-Ribazole => Cobamide coenzyme. Cobamide coenzyme + GMP <=> Adenosine-GDP-cobinamide + alpha-Ribazole (R05223, EC 2.7.8.26). Catalysed by adenosylcobinamide-GDP ribazoletransferase: RW095_39450.

[Cobalamin biosynthesis, anaerobic, uroporphyrinogen III => sirohydrochlorin => cobyrinate a,c-diamide (module M00924, partly present)]
1. Uroporphyrinogen III => Precorrin 2. 2 S-Adenosyl-L-methionine + Uroporphyrinogen III <=> 2 S-Adenosyl-L-homocysteine + Precorrin 2 (R03194, EC 2.1.1.107). Catalysed by uroporphyrin-III C-methyltransferase: cobA (RW095_28005), cobA (RW095_39335), cobA (RW095_08720); uroporphyrinogen III methyltransferase / synthase: hemDX.
2. Precorrin 2 => Sirohydrochlorin. Reaction R03947. No gene is listed for this step.
3. Sirohydrochlorin => Cobalt-sirohydrochlorin. Sirohydrochlorin + Cobalt ion <=> Cobalt-sirohydrochlorin + 2 H+ (R05807, EC 4.99.1.3). Catalysed by sirohydrochlorin cobaltochelatase: RW095_39355.
4. Cobalt-sirohydrochlorin => Cobalt-factor III. Cobalt-sirohydrochlorin + S-Adenosyl-L-methionine <=> Cobalt-factor III + S-Adenosyl-L-homocysteine (R05808, EC 2.1.1.151). Catalysed by precorrin-2/cobalt-factor-2 C20-methyltransferase: RW095_21065.
5. Cobalt-factor III => Cobalt-precorrin 4. S-Adenosyl-L-methionine + Cobalt-factor III + Reduced acceptor <=> S-Adenosyl-L-homocysteine + Cobalt-precorrin 4 + Acceptor (R11580, EC 2.1.1.272). Catalysed by cobalt-precorrin 5A hydrolase / cobalt-factor III methyltransferase / precorrin-3B C17-methyltransferase: cobJ (RW095_21060).
6. Cobalt-precorrin 4 => Cobalt-precorrin 5A. Cobalt-precorrin 4 + S-Adenosyl-L-methionine <=> Cobalt-precorrin 5A + S-Adenosyl-L-homocysteine (R05810, EC 2.1.1.271). Catalysed by precorrin-4/cobalt-precorrin-4 C11-methyltransferase: cobM (RW095_21095).
7. Cobalt-precorrin 5A => Cobalt-precorrin 5B. Cobalt-precorrin 5A + H2O <=> Cobalt-precorrin 5B + Acetaldehyde (R07772, EC 3.7.1.12). Catalysed by cobalt-precorrin 5A hydrolase: RW095_08725; cobalt-precorrin 5A hydrolase / cobalt-factor III methyltransferase / precorrin-3B C17-methyltransferase: cobJ.
8. Cobalt-precorrin 5B => Cobalt-precorrin 6. Cobalt-precorrin 5B + S-Adenosyl-L-methionine <=> Cobalt-precorrin 6 + S-Adenosyl-L-homocysteine (R07773, EC 2.1.1.195). Catalysed by cobalt-precorrin-5B (C1)-methyltransferase: RW095_21085.
9. Cobalt-precorrin 6 => Cobalt-dihydro-precorrin 6. Cobalt-precorrin 6 + NADH + H+ <=> Cobalt-dihydro-precorrin 6 + NAD+ (R05812, EC 1.3.1.106). Catalysed by precorrin-6A/cobalt-precorrin-6A reductase: RW095_21090.
10. Cobalt-dihydro-precorrin 6 => Cobalt-precorrin 7. Cobalt-dihydro-precorrin 6 + S-Adenosyl-L-methionine <=> Cobalt-precorrin 7 + S-Adenosyl-L-homocysteine + CO2 (R07774, EC 2.1.1.196). Catalysed by precorrin-6B C5,15-methyltransferase / cobalt-precorrin-6B C5,C15-methyltransferase: cbiE (RW095_21080).
11. Cobalt-precorrin 7 => Cobalt-precorrin 8. Cobalt-precorrin 7 + S-Adenosyl-L-methionine <=> Cobalt-precorrin 8 + S-Adenosyl-L-homocysteine (R07775, EC 2.1.1.289). Catalysed by precorrin-6B C5,15-methyltransferase / cobalt-precorrin-6B C5,C15-methyltransferase: cbiE.
12. Cobalt-precorrin 8 <=> Cobyrinate (R05814, EC 5.4.99.60). Catalysed by precorrin-8X/cobalt-precorrin-8 methylmutase: RW095_21070.
13. Cobyrinate => Cob(II)yrinate a,c diamide. Cobyrinate + 2 L-Glutamine + 2 ATP + 2 H2O <=> Cob(II)yrinate a,c diamide + 2 L-Glutamate + 2 ADP + 2 Orthophosphate (R05815, EC 6.3.5.11). Catalysed by cobyrinic acid a,c-diamide synthase: RW095_08735.

[Cobalamin biosynthesis, aerobic, uroporphyrinogen III => precorrin 2 => cobyrinate a,c-diamide (module M00925, partly present)]
1. Uroporphyrinogen III => Precorrin 2. Reaction R03194 (cobA, hemDX), as in step 1 of module M00924.
2. Precorrin 2 => Precorrin 3A. S-Adenosyl-L-methionine + Precorrin 2 <=> S-Adenosyl-L-homocysteine + Precorrin 3A + H+ (R03948, EC 2.1.1.130). Catalysed by precorrin-2/cobalt-factor-2 C20-methyltransferase: RW095_21065.
3. Precorrin 3A => Precorrin 3B. Precorrin 3A + Oxygen + NADH + H+ <=> Precorrin 3B + NAD+ + H2O (R05217, EC 1.14.13.83). Catalysed by precorrin-3B synthase: RW095_21075.
4. Precorrin 3B => Precorrin 4. S-Adenosyl-L-methionine + Precorrin 3B <=> S-Adenosyl-L-homocysteine + Precorrin 4 (R05180, EC 2.1.1.131). Catalysed by cobalt-precorrin 5A hydrolase / cobalt-factor III methyltransferase / precorrin-3B C17-methyltransferase: cobJ.
5. Precorrin 4 => Precorrin 5. S-Adenosyl-L-methionine + Precorrin 4 <=> S-Adenosyl-L-homocysteine + Precorrin 5 (R05181, EC 2.1.1.133). Catalysed by precorrin-4/cobalt-precorrin-4 C11-methyltransferase: cobM.
6. Precorrin 5 => Precorrin 6X. Reaction R05219. No gene is listed for this step.
7. Precorrin 6X => Precorrin 6Y. Precorrin 6Y + NADP+ <=> Precorrin 6X + NADPH + H+ (R05150, EC 1.3.1.54). Catalysed by precorrin-6A/cobalt-precorrin-6A reductase: RW095_21090.
8. Precorrin 6Y => Precorrin 8X. 2 S-Adenosyl-L-methionine + Precorrin 6Y <=> 2 S-Adenosyl-L-homocysteine + Precorrin 8X + CO2 (R05149, EC 2.1.1.132). Catalysed by precorrin-6B C5,15-methyltransferase / cobalt-precorrin-6B C5,C15-methyltransferase: cbiE.
9. Precorrin 8X <=> Hydrogenobyrinate (R05177, EC 5.4.99.61). Catalysed by precorrin-8X/cobalt-precorrin-8 methylmutase: RW095_21070.
10. Hydrogenobyrinate => Hydrogenobyrinate a,c diamide. Hydrogenobyrinate + 2 L-Glutamine + 2 ATP + 2 H2O <=> Hydrogenobyrinate a,c diamide + 2 Orthophosphate + 2 L-Glutamate + 2 ADP (R05224, EC 6.3.5.9). Catalysed by cobyrinic acid a,c-diamide synthase: RW095_08735.
11. Hydrogenobyrinate a,c diamide => Cob(II)yrinate a,c diamide. Hydrogenobyrinate a,c diamide + Cobalt ion + ATP + H2O <=> Cob(II)yrinate a,c diamide + Orthophosphate + ADP + H+ (R05227, EC 6.6.1.2). Catalysed by cobaltochelatase CobN: cobN (RW095_08710).

[Further reactions]
* Coproporphyrin III => Fe-coproporphyrin III. Fe-coproporphyrin III + 2 H+ <=> Coproporphyrin III + Fe2+ (R11329, EC 4.99.1.9). Catalysed by protoporphyrin/coproporphyrin ferrochelatase: hemH.
* Cob(I)yrinate a,c diamide => Adenosyl cobyrinate a,c diamide. Cob(I)yrinate a,c diamide + ATP <=> Adenosyl cobyrinate a,c diamide + Triphosphate (R05220, EC 2.5.1.17). Catalysed by cob(I)alamin adenosyltransferase: RW095_37550; cob(I)alamin adenosyltransferase: cobO.
* Uroporphyrinogen I => Coproporphyrinogen I. Uroporphyrinogen I <=> Coproporphyrinogen I + 4 CO2 (R04972, EC 4.1.1.37). Catalysed by uroporphyrinogen decarboxylase: hemE.
* Protoporphyrin => Magnesium protoporphyrin. ATP + Protoporphyrin + Magnesium cation + H2O <=> ADP + Orthophosphate + Magnesium protoporphyrin + 2 H+ (R03877, EC 6.6.1.1). Catalysed by magnesium chelatase subunit I: RW095_08705.
* Fe2+ => Fe3+. Oxygen + 4 Fe2+ + 4 H+ <=> 4 Fe3+ + 2 H2O (R00078, EC 1.16.3.1). Catalysed by bacterioferritin: RW095_06870, RW095_24920, bfr (RW095_30840).
* Heme => Heme O. Heme + H2O + trans,trans-Farnesyl diphosphate <=> Heme O + Diphosphate (R07411, EC 2.5.1.141). Catalysed by heme o synthase: cyoE (RW095_36765).
* Heme O => Heme A. Heme O + H2O + 2 Acceptor <=> Heme A + 2 Reduced acceptor (R07412, EC 1.17.99.9). Catalysed by heme a synthase: RW095_36760.
* Heme => Biliverdin-IX-delta + Fe2+. Heme + 3 Reduced acceptor + 3 Oxygen <=> Biliverdin-IX-delta + CO + Fe2+ + 3 Acceptor + 3 H2O (R11816, EC 1.14.99.58). Catalysed by heme oxygenase (biliverdin-IX-beta and delta-forming): RW095_35810.
* Heme => Biliverdin-IX-beta + Fe2+. Heme + 3 Reduced acceptor + 3 Oxygen <=> Biliverdin-IX-beta + CO + Fe2+ + 3 Acceptor + 3 H2O (R11817, EC 1.14.99.58). Catalysed by heme oxygenase (biliverdin-IX-beta and delta-forming): RW095_35810.
* Cob(I)alamin => Cobamide coenzyme. ATP + Cob(I)alamin <=> Triphosphate + Cobamide coenzyme (R01492, EC 2.5.1.17). Catalysed by cob(I)alamin adenosyltransferase: RW095_37550; cob(I)alamin adenosyltransferase: cobO.
* Cobinamide => Adenosyl cobinamide. ATP + Cobinamide <=> Triphosphate + Adenosyl cobinamide (R07268, EC 2.5.1.17). Catalysed by cob(I)alamin adenosyltransferase: RW095_37550; cob(I)alamin adenosyltransferase: cobO.

[Modules complete in this genome]
* Heme biosynthesis, plants and bacteria, glutamate => heme (M00121)
* Cobalamin biosynthesis, cobyrinate a,c-diamide => cobalamin (M00122)
